Protein modification > phosphorylation > protein kinase (NAK)
Eragrostis curvula, MapMan bin assignment (PLAZA 5.0)

Identifier: 18.4.13
Parent bin: Protein modification > phosphorylation

Genes assigned to this bin (5):
EJB05_21033 EJB05_21047 EJB05_42818 EJB05_42820 EJB05_44491
